One subsystem of EMBL GEMs Rathayibacter toxicus WAC3373, a genome-scale metabolic model of Rathayibacter toxicus WAC3373: 4 reactions.
The model file names no subsystems; reactions are grouped by the subsystem or pathway that their identifiers have in BiGG, VMH, KEGG or MetaCyc, so a group may be only a fragment of its pathway.

reaction | equation | compartment | EC | gene rule | PMID
3 Hydroxyacyl ACPCoA Transacylase | (R)-3-Hydroxydodecanoyl-[acyl-carrier protein] + CoA <-> Acyl carrier protein + (R)-3-Hydroxydodecanoyl-CoA | cytosol | - | - | -
3 Hydroxyacyl ACPCoA Transacylase | (R)-3-Hydroxyhexanoyl-[acyl-carrier protein] + CoA <-> Acyl carrier protein + (R)-Hydroxyhexanoyl-CoA | cytosol | - | - | -
3R  3 Hydroxyacyl CoANADP oxidoreductase | 3-Oxohexanoyl-CoA + H+ + NADPH <-> NADP+ + (R)-Hydroxyhexanoyl-CoA | cytosol | 1.1.1.36 | - | -
R  Hydroxyacyl CoANADP oxidoreductase | 3-Oxododecanoyl-CoA + H+ + NADPH <-> NADP+ + (R)-3-Hydroxydodecanoyl-CoA | cytosol | - | - | -

Subsystem: PHAs Metabolism